MapMan bin: Protein homeostasis > ubiquitin-proteasome system > membrane-associated protein degradation > ER-associated protein degradation (ERAD) > substrate processing > E4 multiubiquitination enzyme (UFD2)
Species: Actinidia chinensis
Database: MapMan bin assignment (PLAZA 5.0)
Identifier: 19.2.4.2.3.1
Parent bin: Protein homeostasis > ubiquitin-proteasome system > membrane-associated protein degradation > ER-associated protein degradation (ERAD) > substrate processing

Genes assigned to this bin (1):
- Actinidia26244
